# Polyamine metabolism > polyamine degradation > FAD-dependent polyamine oxidase activities

Organism: Glycine max
Source: MapMan bin assignment (PLAZA 5.0)

Polyamine metabolism > polyamine degradation > FAD-dependent polyamine oxidase activities > cytosolic polyamine oxidase (PAO1) (4):
- LOC100798929 (polyamine oxidase 1)
- LOC100805182 (polyamine oxidase 1)
- LOC100806601 (polyamine oxidase 1)
- LOC100809630 (polyamine oxidase 1)

Polyamine metabolism > polyamine degradation > FAD-dependent polyamine oxidase activities > peroxisomal polyamine oxidase (PAO2/3/4) (8):
- LOC100782576 (polyamine oxidase 5)
- LOC100785056 (polyamine oxidase 2)
- LOC100790521 (polyamine oxidase 5)
- LOC100791090 (probable polyamine oxidase 4)
- LOC100798561 (polyamine oxidase 2)
- LOC100799631 (polyamine oxidase 2)
- LOC100806878 (polyamine oxidase 5)
- LOC100811255 (polyamine oxidase 2)

Polyamine metabolism > polyamine degradation > FAD-dependent polyamine oxidase activities > polyamine oxidase (PAO5) (4):
- LOC100778778 (probable polyamine oxidase 5)
- LOC100783032 (probable polyamine oxidase 5)
- LOC100809633 (probable polyamine oxidase 5)
- LOC106796594 (probable polyamine oxidase 5)

Identifier: 8.5.2
Parent bin: Polyamine metabolism > polyamine degradation
Child terms with annotated genes: Polyamine metabolism > polyamine degradation > FAD-dependent polyamine oxidase activities > cytosolic polyamine oxidase (PAO1) (4); Polyamine metabolism > polyamine degradation > FAD-dependent polyamine oxidase activities > peroxisomal polyamine oxidase (PAO2/3/4) (8); Polyamine metabolism > polyamine degradation > FAD-dependent polyamine oxidase activities > polyamine oxidase (PAO5) (4)
